Pathway: Selenocompound metabolism - Pantoea dispersa
KEGG pathway pdip00450
Organism: Pantoea dispersa (Prokaryotes > Bacteria > Enterobacteria > Pantoea)
Projected from a reference pathway through KEGG orthologs, so not all of it need apply to this organism.
Only part of this genome's gene assignments is listed here.
Class: Metabolism > Metabolism of other amino acids

Reactions
- L-Selenocysteine => L-Alanine + Hydrogen selenide. L-Selenocysteine + Reduced acceptor <=> Hydrogen selenide + L-Alanine + Acceptor (R03599, EC 4.4.1.16). Catalysed by cysteine desulfurase / selenocysteine lyase: sufS (KFZ74_11505).
- Hydrogen selenide => Selenophosphoric acid. ATP + Hydrogen selenide + H2O <=> AMP + Selenophosphoric acid + Orthophosphate (R03595, EC 2.7.9.3). Catalysed by selenide, water dikinase: selD (KFZ74_09750).
- L-Seryl-tRNA(Sec) + Selenophosphoric acid => L-Selenocysteinyl-tRNA(Sec). L-Seryl-tRNA(Sec) + Selenophosphoric acid <=> L-Selenocysteinyl-tRNA(Sec) + Orthophosphate (R08219, EC 2.9.1.1). Catalysed by L-seryl-tRNA(Ser) seleniumtransferase: KFZ74_02225.
- Selenate => Adenylyl selenate. ATP + Selenate <=> Diphosphate + Adenylyl selenate (R04929, EC 2.7.7.4). Catalysed by sulfate adenylyltransferase subunit 1: cysN (KFZ74_04530); sulfate adenylyltransferase subunit 2: cysD (KFZ74_04525).
- L-Selenocysteine => L-Selenocystathionine. O-Phosphorylhomoserine + L-Selenocysteine <=> L-Selenocystathionine + Orthophosphate (R04944, EC 2.5.1.48). Catalysed by cystathionine gamma-synthase: metB (KFZ74_00490).
- L-Selenocystathionine => Selenohomocysteine. L-Selenocystathionine + H2O <=> Selenohomocysteine + Ammonia + Pyruvate (R04941, EC 4.4.1.13). Catalysed by cysteine-S-conjugate beta-lyase: metC (KFZ74_02925).
- Selenohomocysteine => L-Selenomethionine. Selenohomocysteine + 5-Methyltetrahydropteroyltri-L-glutamate <=> L-Selenomethionine + Tetrahydropteroyltri-L-glutamate (R09365, EC 2.1.1.13). Catalysed by 5-methyltetrahydrofolate--homocysteine methyltransferase: metH (KFZ74_18370).
- L-Selenomethionine => Selenomethionyl-tRNA(Met). ATP + L-Selenomethionine + tRNA(Met) <=> AMP + Diphosphate + Selenomethionyl-tRNA(Met) (R04773, EC 6.1.1.10). Catalysed by methionyl-tRNA synthetase: metG (KFZ74_07245).
- L-Selenocysteine => L-Selenocystathionine. O-Succinyl-L-homoserine + L-Selenocysteine <=> L-Selenocystathionine + Succinate (R04946, EC 2.5.1.48). Catalysed by cystathionine gamma-synthase: metB.
- Selenite => Hydrogen selenide. Hydrogen selenide + 3 NADP+ + 3 H2O <=> Selenite + 3 NADPH + 5 H+ (R03596, EC 1.8.1.9). Catalysed by thioredoxin reductase (NADPH): trxB (KFZ74_13245).
- Methylselenic acid => Methaneselenol. 2 NADPH + 2 H+ + Methylselenic acid <=> 2 NADP+ + 2 H2O + Methaneselenol (R09372, EC 1.8.1.9). Catalysed by thioredoxin reductase (NADPH): trxB.
